# Toluene degradation - Sandaracinobacteroides saxicola
KEGG pathway sand00623
Organism: Sandaracinobacteroides saxicola (Prokaryotes > Bacteria > Alphaproteobacteria > Sandaracinobacteroides)
Genes are placed on KEGG's reference pathway by orthology. The organism may not use every step.
Class: Metabolism > Xenobiotics biodegradation and metabolism

[Reactions]
  Benzyl alcohol => Benzaldehyde. Benzyl alcohol + NAD+ <=> Benzaldehyde + NADH + H+ (R01763, EC 1.1.1.90). Catalysed by aryl-alcohol dehydrogenase: H3309_06445.
  3-Chloro-2-methyldienelactone => 3-Chloro-2-methylmaleylacetate. 3-Chloro-2-methyldienelactone + H2O <=> 3-Chloro-2-methylmaleylacetate (R09220, EC 3.1.1.45). Catalysed by carboxymethylenebutenolidase: H3309_06315.
  2-Chloro-5-methyl-cis-dienelactone => 2-Chloro-5-methylmaleylacetate. 2-Chloro-5-methyl-cis-dienelactone + H2O <=> 2-Chloro-5-methylmaleylacetate (R09222, EC 3.1.1.45). Catalysed by carboxymethylenebutenolidase: H3309_06315.
